# Vesicle trafficking > Golgi-ER retrograde trafficking > vesicle tethering > DSL1 tethering complex > component MIP2

Organism: Lactuca sativa
Source: MapMan bin assignment (PLAZA 5.0)

Genes assigned to this bin (1):
- Lsat_1_v5_gn_9_49400

Identifier: 22.2.3.2.3
Parent bin: Vesicle trafficking > Golgi-ER retrograde trafficking > vesicle tethering > DSL1 tethering complex
